DNA replication in Thermoanaerobacter thermocopriae

Class: Genetic information processing. Proteins placed by automatic annotation (unreviewed entries).

Member: ribonucleoside-diphosphate reductase (EC 1.17.4.1). Genes: Thit_2029 (D3T4W9)
  a 2'-deoxyribonucleoside 5'-diphosphate + [thioredoxin]-disulfide + H2O = a ribonucleoside 5'-diphosphate + [thioredoxin]-dithiol [RHEA:23252]
